Organism: Streptomyces showdoensis. Proteins placed by automatic annotation (unreviewed entries).

Sub-pathway: dimethylallyl diphosphate from (2E)-4-hydroxy-3-methylbutenyl diphosphate
Step 1 of 1: 4-hydroxy-3-methylbut-2-enyl diphosphate reductase (EC 1.17.7.4). Genes: ispH (VO63_22770, A0A2P2GL43)
  dimethylallyl diphosphate + 2 oxidized [2Fe-2S]-[ferredoxin] + H2O = (2E)-4-hydroxy-3-methylbut-2-enyl diphosphate + 2 reduced [2Fe-2S]-[ferredoxin] + 2 H(+) [RHEA:24825]
  isopentenyl diphosphate + 2 oxidized [2Fe-2S]-[ferredoxin] + H2O = (2E)-4-hydroxy-3-methylbut-2-enyl diphosphate + 2 reduced [2Fe-2S]-[ferredoxin] + 2 H(+) [RHEA:24488]

Sub-pathway: dimethylallyl diphosphate from isopentenyl diphosphate
Step 1 of 1: isopentenyl-diphosphate Delta-isomerase (EC 5.3.3.2). Genes: idi (VO63_28515, A0A2P2GG55)
  isopentenyl diphosphate = dimethylallyl diphosphate [RHEA:23284]

Pathway: dimethylallyl diphosphate biosynthesis (isoprenoid biosynthesis) in Streptomyces showdoensis.
